AGORA2 Paeniclostridium sordellii W2945: Glutamate metabolism
Organism: Paeniclostridium sordellii W2945
8 reactions and 12 genes.
Reactions are grouped by the subsystem they have in other AGORA2 strains.

1. glutamate racemase, EC 5.1.1.3
   D-Glutamate <-> L-glutamate  (cytoplasm)
   Genes: Paeniclostridium_sordellii_W2945__.RAST.CDS.3260

2. L-Alanine Transaminase, EC 2.6.1.2
   2-Oxoglutarate + L-alanine <-> L-glutamate + Pyruvate  (cytoplasm)

3. Glutamine Synthetase, EC 6.3.1.2
   ATP + L-glutamate + Ammonium -> ADP + L-glutamine + proton + hydrogenphosphate  (cytoplasm)
   Genes: Paeniclostridium_sordellii_W2945__.RAST.CDS.1779

4. glutaminase, EC 1.4.1.13, 1.4.7.1, 3.5.1.2, 3.5.1.38, 4.3.3.6, 6.3.4.2, 6.3.5.2, 6.3.5.4, 6.3.5.5
   L-glutamine + Water -> L-glutamate + Ammonium  (cytoplasm)
   Genes: Paeniclostridium_sordellii_W2945__.RAST.CDS.3206 or Paeniclostridium_sordellii_W2945__.RAST.CDS.1631

5. Glutamate Decarboxylase, EC 4.1.1.15
   L-glutamate + proton -> 4-Aminobutanoate + Carbon dioxide  (cytoplasm)
   Genes: Paeniclostridium_sordellii_W2945__.RAST.CDS.1664 or Paeniclostridium_sordellii_W2945__.RAST.CDS.1662 or Paeniclostridium_sordellii_W2945__.RAST.CDS.2905 or Paeniclostridium_sordellii_W2945__.RAST.CDS.2923 or Paeniclostridium_sordellii_W2945__.RAST.CDS.1660

6. glutamate dehydrogenase (NAD), EC 1.4.1.4
   L-glutamate + Water + Nicotinamide adenine dinucleotide -> 2-Oxoglutarate + proton + Nicotinamide adenine dinucleotide - reduced + Ammonium  (cytoplasm)
   Genes: Paeniclostridium_sordellii_W2945__.RAST.CDS.2550

7. L-Glutamate:NADP+ oxidoreductase (transaminating), EC 1.4.1.13
   2 L-glutamate + Nicotinamide adenine dinucleotide phosphate <-> 2-Oxoglutarate + L-glutamine + proton + Nicotinamide adenine dinucleotide phosphate - reduced  (cytoplasm)
   Genes: Paeniclostridium_sordellii_W2945__.RAST.CDS.1767 and Paeniclostridium_sordellii_W2945__.RAST.CDS.2035

8. 1-pyrroline-5-carboxylate dehydrogenase, EC 1.5.1.12
   1-Pyrroline-5-carboxylate + 2 Water + Nicotinamide adenine dinucleotide -> L-glutamate + proton + Nicotinamide adenine dinucleotide - reduced  (cytoplasm)